3',5'-cyclic di-GMP biosynthesis in Vreelandella aquamarina

Class: Purine metabolism. Proteins placed by automatic annotation (unreviewed entries).

Member: diguanylate cyclase (EC 2.7.7.65). Genes: HMEPL2_21950 (A0A6F8XDM1)
  2 GTP = 3',3'-c-di-GMP + 2 diphosphate [RHEA:24898]
